EMBL GEMs Spirillospora albida NRRL B 3350: Nitrogen metabolism
Organism: Spirillospora albida NRRL B 3350
8 reactions and 8 genes.
The model file names no subsystems; reactions are grouped by the subsystem or pathway that their identifiers have in BiGG, VMH, KEGG or MetaCyc, so a group may be only a fragment of its pathway.

1. Carbamate kinase (CBMKr), EC 2.7.2.2
   ATP + CO2 + Ammonium <=> ADP + Carbamoyl phosphate + 2 H+  (cytosol)
   Genes: WP_030176774.1

2. GLYCL 2 (GLYCL_2), EC 2.1.2.10
   CO2 + 5,10-Methylenetetrahydrofolate + NADH + Ammonium => Glycine + NAD+ + 5,6,7,8-Tetrahydrofolate  (cytosol)
   Genes: WP_051712517.1

3. Carboxylic acid dissociation (H2CO3D)
   CO2 + H2O <=> Carbonic acid  (cytosol)
   Genes: WP_051712317.1

4. Nitric oxide dioxygenase (NODOx), EC 1.14.12.17
   NADH + 2 Nitric oxide + 2 O2 => H+ + NAD+ + 2 Nitrate  (cytosol)
   Genes: WP_030176629.1

5. Nitric oxide dioxygenase (NODOy), EC 1.14.12.17
   NADPH + 2 Nitric oxide + 2 O2 => H+ + NADP+ + 2 Nitrate  (cytosol)
   Genes: WP_030176629.1

6. Nitric Oxide reductase (cytochrome b) periplasmic (NORZpp)
   Menaquinol 8 [cytosol] + 2 Nitric oxide [periplasm] => Menaquinone 8 [cytosol] + H2O [periplasm] + Nitrous oxide [periplasm]
   Genes: WP_084220031.1

7. Nitrite reductase (NADH) (NTRIRx)
   4 H+ + 3 NADH + Nitrite => H2O + 3 NAD+ + Ammonium hydroxide  (cytosol)
   Genes: WP_030167901.1 and WP_030168575.1 and WP_037558937.1

8. Nitrite reductase (NADPH) (NTRIRy), EC 1.7.1.4
   4 H+ + 3 NADPH + Nitrite => H2O + 3 NADP+ + Ammonium hydroxide  (cytosol)
   Genes: WP_030167901.1 and WP_030168575.1 and WP_037558937.1